Organism: Halococcus salifodinae DSM 8989. Proteins placed by automatic annotation (unreviewed entries).

Sub-pathway: N-formimidoyl-L-glutamate from L-histidine
Step 1 of 3: histidine ammonia-lyase (EC 4.3.1.3). Genes: hutH (C450_07662, M0N6J7)
  L-histidine = trans-urocanate + NH4(+) [RHEA:21232]
Step 2 of 3: urocanate hydratase (EC 4.2.1.49). Genes: hutU (C450_07677, M0N5M8)
  4-imidazolone-5-propanoate = trans-urocanate + H2O [RHEA:13101]
Step 3 of 3: imidazolonepropionase (EC 3.5.2.7). Genes: hutI (C450_07667, M0N7S7)
  4-imidazolone-5-propanoate + H2O = N-formimidoyl-L-glutamate [RHEA:23660]

Pathway: L-histidine degradation into L-glutamate (amino-acid degradation) in Halococcus salifodinae DSM 8989.
